Chromatin organisation > nucleosome remodeling > other chromatin remodeling activities > Rad5/16-like group > chromatin remodeling factor (Rad5-like)
Punica granatum, MapMan bin assignment (PLAZA 5.0)

Identifier: 12.4.8.3.2
Parent bin: Chromatin organisation > nucleosome remodeling > other chromatin remodeling activities > Rad5/16-like group

Genes assigned to this bin (1):
- PGR142G0089
